# Protein modification > phosphorylation > TKL protein kinase superfamily > RLCK-VII receptor-like protein kinase families > receptor-like protein kinase (RLCK-VIIa)

Organism: Olea europaea
Source: MapMan bin assignment (PLAZA 5.0)

Genes assigned to this bin (52):
- Oeu000409.1
- Oeu001589.1
- Oeu001865.1
- Oeu006120.1
- Oeu007414.1
- Oeu007594.1
- Oeu007686.1
- Oeu008636.1
- Oeu010182.1
- Oeu010973.1
- Oeu011092.1
- Oeu011337.1
- Oeu011416.1
- Oeu013616.1
- Oeu016978.1
- Oeu017315.1
- Oeu017387.1
- Oeu018165.1
- Oeu018302.1
- Oeu019945.2
- Oeu020125.1
- Oeu020350.1
- Oeu020820.1
- Oeu022258.1
- Oeu023426.1
- Oeu025153.1
- Oeu025921.1
- Oeu026028.1
- Oeu026197.1
- Oeu027655.3
- Oeu029237.1
- Oeu033841.1
- Oeu035048.2
- Oeu035845.1
- Oeu035914.1
- Oeu036220.1
- Oeu040124.1
- Oeu040178.1
- Oeu044476.2
- Oeu045423.2
- Oeu048242.1
- Oeu053905.1
- Oeu053906.1
- Oeu058498.1
- Oeu058509.1
- Oeu060073.3
- Oeu060893.1
- Oeu060930.1
- Oeu061689.1
- Oeu063904.1
- Oeu064114.1
- Oeu064374.1

Identifier: 18.4.1.37.1
Parent bin: Protein modification > phosphorylation > TKL protein kinase superfamily > RLCK-VII receptor-like protein kinase families
